MapMan bin: Coenzyme metabolism > iron-sulfur cluster assembly machinery > mitochondrial ISC system > assembly phase > scaffold protein (ISU)
Species: Elaeis guineensis
Database: MapMan bin assignment (PLAZA 5.0)
Identifier: 7.11.2.1.2
Parent bin: Coenzyme metabolism > iron-sulfur cluster assembly machinery > mitochondrial ISC system > assembly phase

Genes assigned to this bin (2):
- p5.00_sc00167_p0020
- p5.00_sc00008_p0266
